EMBL GEMs Mediterranea massiliensis Marseille P2645: Glycine, serine, alanine, and threonine metabolism
Organism: Mediterranea massiliensis Marseille P2645
3 reactions and 3 genes.
The model file names no subsystems; reactions are grouped by the subsystem or pathway that their identifiers have in BiGG, VMH, KEGG or MetaCyc, so a group may be only a fragment of its pathway.

1. Glycine C acetyltransferase  irreversible, EC 2.3.1.37
   L-2-Amino-3-oxobutanoate + CoA => Acetyl-CoA + Glycine  (cytosol)
   Genes: kbl [WP_072545347_1]

2. L-allo-Threonine Aldolase, EC 4.1.2.5
   L-Allo-threonine => Acetaldehyde + Glycine  (cytosol)
   Genes: glyA [WP_072545135_1]

3. Threonine aldolase, EC 4.1.2.5
   L-Threonine => Acetaldehyde + Glycine  (cytosol)
   Genes: glyA [WP_072545135_1] or BQ7483_RS09640 [WP_072545734_1]